Organism: Catenovulum maritimum. Proteins placed by automatic annotation (unreviewed entries).

Sub-pathway: dUMP from dCTP (dUTP route)
Step 1 of 2: dCTP deaminase (EC 3.5.4.13). Genes: dcd (XM47_15615, A0A0J8GN29)
  dCTP + H2O + H(+) = dUTP + NH4(+) [RHEA:22680]

Pathway: dUMP biosynthesis (pyrimidine metabolism) in Catenovulum maritimum.
